Dimethylallyl diphosphate biosynthesis in Anaeroplasma bactoclasticum

Class: Isoprenoid biosynthesis. Proteins placed by automatic annotation (unreviewed entries).

Sub-pathway: dimethylallyl diphosphate from (2E)-4-hydroxy-3-methylbutenyl diphosphate
Step 1 of 1: 4-hydroxy-3-methylbut-2-enyl diphosphate reductase (EC 1.17.7.4). Genes: ispH (EI71_00802, A0A397RZ37)
  isopentenyl diphosphate + 2 oxidized [2Fe-2S]-[ferredoxin] + H2O = (2E)-4-hydroxy-3-methylbut-2-enyl diphosphate + 2 reduced [2Fe-2S]-[ferredoxin] + 2 H(+) [RHEA:24488]
  dimethylallyl diphosphate + 2 oxidized [2Fe-2S]-[ferredoxin] + H2O = (2E)-4-hydroxy-3-methylbut-2-enyl diphosphate + 2 reduced [2Fe-2S]-[ferredoxin] + 2 H(+) [RHEA:24825]
